# Benzoate degradation - Aquihabitans sp. G128
KEGG pathway aqz00362
Organism: Aquihabitans sp. G128 (Prokaryotes > Bacteria > Actinomycetota > Aquihabitans)
Projected from a reference pathway through KEGG orthologs, so not all of it need apply to this organism.
Class: Metabolism > Xenobiotics biodegradation and metabolism

[Reactions]
2-Oxo-2,3-dihydrofuran-5-acetate => 3-Oxoadipate. 2-Oxo-2,3-dihydrofuran-5-acetate + H2O <=> 3-Oxoadipate (R02991, EC 3.1.1.24). Catalysed by 3-oxoadipate enol-lactonase: KSP35_12660.
3-Oxoadipyl-CoA => Succinyl-CoA + Acetyl-CoA. Succinyl-CoA + Acetyl-CoA <=> CoA + 3-Oxoadipyl-CoA (R00829, EC 2.3.1.16). Catalysed by acetyl-CoA acyltransferase: KSP35_00960, KSP35_09470, KSP35_13655, KSP35_22700.
2-Carboxy-2,5-dihydro-5-oxofuran-2-acetate <=> 2-Oxo-2,3-dihydrofuran-5-acetate. 2-Carboxy-2,5-dihydro-5-oxofuran-2-acetate <=> 2-Oxo-2,3-dihydrofuran-5-acetate + CO2 (R03470, EC 4.1.1.44). Catalysed by 4-carboxymuconolactone decarboxylase: KSP35_03540.
3-Oxopimeloyl-CoA => Glutaryl-CoA. 3-Oxopimeloyl-CoA + CoA <=> Glutaryl-CoA + Acetyl-CoA (R05586, EC 2.3.1.16). Catalysed by acetyl-CoA acyltransferase: KSP35_00960, KSP35_09470, KSP35_13655, KSP35_22700.
Crotonoyl-CoA => (S)-3-Hydroxybutanoyl-CoA. (S)-3-Hydroxybutanoyl-CoA <=> Crotonoyl-CoA + H2O (R03026, EC 4.2.1.17). Catalysed by enoyl-CoA hydratase: KSP35_17420, KSP35_22495.
(S)-3-Hydroxybutanoyl-CoA => Acetoacetyl-CoA. (S)-3-Hydroxybutanoyl-CoA + NADP+ <=> Acetoacetyl-CoA + NADPH + H+ (R01976, EC 1.1.1.157). Catalysed by 3-hydroxybutyryl-CoA dehydrogenase: KSP35_16940.
Acetoacetyl-CoA => Acetyl-CoA. 2 Acetyl-CoA <=> CoA + Acetoacetyl-CoA (R00238, EC 2.3.1.16, 2.3.1.9). Catalysed by acetyl-CoA C-acetyltransferase: KSP35_00625, KSP35_08470, KSP35_09060, KSP35_09380, KSP35_10520, KSP35_11465, KSP35_14120, KSP35_15205, KSP35_16705; acetyl-CoA acyltransferase: KSP35_00960, KSP35_09470, KSP35_13655, KSP35_22700.
Glutaconyl-1-CoA => Crotonoyl-CoA. Glutaconyl-1-CoA <=> Crotonoyl-CoA + CO2 (R03028, EC 1.3.8.6, 7.2.4.5). Catalysed by glutaconyl-CoA/methylmalonyl-CoA decarboxylase subunit gamma: KSP35_02665.
